AGORA2 Brevundimonas diminuta 470 4: Pyrimidine synthesis
Organism: Brevundimonas diminuta 470 4
13 reactions and 18 genes.

1. Carbamoyl-Phosphate Synthase (Glutamine-Hydrolysing), EC 6.3.5.5
   2 ATP + L-glutamine + H2O + Bicarbonate → 2 ADP + Carbamoyl phosphate + L-glutamate + 2 H+ + phosphate  (cytosol)
   Genes: 1035191.3.678_1.peg or 1035191.3.683_4.peg
   Rhea 18636; KEGG R00575; MetaNetX MNXR96485

2. aspartate carbamoyltransferase, EC 2.1.3.2
   L-aspartate + Carbamoyl phosphate → N-Carbamoyl-L-aspartate + H+ + phosphate  (cytosol)
   Genes: 1035191.3.1256_5.peg
   Rhea 20016; KEGG R01397; MetaNetX MNXR96080

3. Dihydroorotase, EC 3.5.2.3
   (S)-dihydroorotate + H2O ⇌ N-Carbamoyl-L-aspartate + H+  (cytosol)
   Genes: 1035191.3.1255_6.peg or 1035191.3.1726_6.peg
   Rhea 24299; KEGG R01993; MetaNetX MNXR97428

4. CTP Synthase (Glutamine), EC 6.3.4.2
   ATP + L-glutamine + H2O + UTP → ADP + CTP + L-glutamate + 2 H+ + phosphate  (cytosol)
   Genes: 1035191.3.1139_19.peg
   Rhea 26429; KEGG R00573; MetaNetX MNXR96945

5. dihydoorotic acid dehydrogenase (quinone8), EC 1.3.5.2
   (S)-dihydroorotate + Ubiquinone-8 → Orotate + Ubiquinol-8  (cytosol)
   Genes: 1035191.3.2806_7.peg
   MetaNetX MNXR68704

6. Orotidine-5-phosphate pyrophosphate phosphoribosyltransferase, EC 2.4.2.10
   Orotate + 5-Phospho-alpha-D-ribose 1-diphosphate → Orotidine 5-phosphate + Diphosphate  (cytosol)
   Genes: 1035191.3.2106_13.peg
   MetaNetX MNXR69599

7. Orotidine-5-Phosphate Decarboxylase, EC 4.1.1.23
   H+ + Orotidine 5-phosphate → CO2 + UMP  (cytosol)
   Genes: 1035191.3.2015_14.peg
   Rhea 11599; KEGG R00965; MetaNetX MNXR102190

8. dihydroorotic acid (menaquinone-8), EC 1.3.5.2
   (S)-dihydroorotate + Menaquinone 8 → Menaquinol 8 + Orotate  (cytosol)
   Genes: 1035191.3.2806_7.peg
   MetaNetX MNXR26702

9. thymidine kinase GTPThymidine, EC 2.7.1.21
   GTP + Thymidine → dTMP + GDP + H+  (cytosol)

10. Uridine Kinase (ATP:Uridine), EC 2.7.1.213, 2.7.1.48
   ATP + Uridine → ADP + H+ + UMP  (cytosol)
   Genes: g.29103.CDS.1018
   KEGG R00964; MetaNetX MNXR105162

11. uridine kinase (GTP:Uridine), EC 2.7.1.48
   GTP + Uridine → GDP + H+ + UMP  (cytosol)
   Genes: g.29103.CDS.1018
   KEGG R00968; MetaNetX MNXR105163

12. uridine kinase (ITP:Uridine), EC 2.7.1.48
   ITP(3-) + Uridine → H+ + IDP(3-) + UMP  (cytosol)
   Genes: g.29103.CDS.1018
   KEGG R00970; MetaNetX MNXR105164

13. yUMP synthetase, EC 4.2.1.70
   alpha-D-Ribose 5-phosphate + uracil ⇌ H2O + Pseudouridine 5-phosphate  (cytosol)
   Genes: (g.29103.CDS.2061 and (g.29103.CDS.1326 or g.29103.CDS.1361)) or (g.29103.CDS.2637 and unknown gene and g.29103.CDS.2556 and unknown gene and (g.29103.CDS.1582 or g.29103.CDS.1274) and g.29103.CDS.1366)
   MetaNetX MNXR70083